A KEGG organism pathway
Organism: Pseudomonas kielensis (Prokaryotes > Bacteria > other Gammaproteobacteria > Pseudomonas)
Projected from a reference pathway through KEGG orthologs, so not all of it need apply to this organism.

[Reaction sequence 1]
1. Malonyl-[acyl-carrier protein] => Malonyl-[acp] methyl ester. S-Adenosyl-L-methionine + Malonyl-[acyl-carrier protein] <=> S-Adenosyl-L-homocysteine + Malonyl-[acp] methyl ester (R09543, EC 2.1.1.197). Catalysed by malonyl-CoA O-methyltransferase: bioC (Q1W70_12625).
2. Malonyl-[acp] methyl ester => 3-Ketoglutaryl-[acp] methyl ester. Malonyl-[acp] methyl ester + Malonyl-[acyl-carrier protein] <=> 3-Ketoglutaryl-[acp] methyl ester + CO2 + Acyl-carrier protein (R10115, EC 2.3.1.179, 2.3.1.41). Catalysed by 3-oxoacyl-[acyl-carrier-protein] synthase I: fabB (Q1W70_02500), Q1W70_08175; 3-oxoacyl-[acyl-carrier-protein] synthase II: fabF (Q1W70_02185), Q1W70_08190, fabF (Q1W70_19600).
3. 3-Ketoglutaryl-[acp] methyl ester => 3-Hydroxyglutaryl-[acp] methyl ester. 3-Ketoglutaryl-[acp] methyl ester + NADPH + H+ <=> 3-Hydroxyglutaryl-[acp] methyl ester + NADP+ (R10116, EC 1.1.1.100). Catalysed by 3-oxoacyl-[acyl-carrier protein] reductase: Q1W70_00095, fabG (Q1W70_02195), Q1W70_06980, fabG (Q1W70_08185), Q1W70_16010, Q1W70_18980, Q1W70_21045, Q1W70_25840.
4. 3-Hydroxyglutaryl-[acp] methyl ester => Enoylglutaryl-[acp] methyl ester. 3-Hydroxyglutaryl-[acp] methyl ester <=> Enoylglutaryl-[acp] methyl ester + H2O (R10117, EC 4.2.1.59). Catalysed by 3-hydroxyacyl-[acyl-carrier-protein] dehydratase: fabZ (Q1W70_04740).
5. Enoylglutaryl-[acp] methyl ester => Glutaryl-[acp] methyl ester. Enoylglutaryl-[acp] methyl ester + NADPH + H+ <=> Glutaryl-[acp] methyl ester + NADP+ (R10118, EC 1.3.1.10). Catalysed by enoyl-[acyl-carrier protein] reductase I: fabI (Q1W70_24500).
6. Glutaryl-[acp] methyl ester => 3-Ketopimeloyl-[acp] methyl ester. Glutaryl-[acp] methyl ester + Malonyl-[acyl-carrier protein] <=> 3-Ketopimeloyl-[acp] methyl ester + CO2 + Acyl-carrier protein (R10119, EC 2.3.1.179, 2.3.1.41). Catalysed by 3-oxoacyl-[acyl-carrier-protein] synthase I: fabB, Q1W70_08175; 3-oxoacyl-[acyl-carrier-protein] synthase II: fabF, Q1W70_08190.
7. 3-Ketopimeloyl-[acp] methyl ester => 3-Hydroxypimeloyl-[acp] methyl ester. 3-Ketopimeloyl-[acp] methyl ester + NADPH + H+ <=> 3-Hydroxypimeloyl-[acp] methyl ester + NADP+ (R10120, EC 1.1.1.100). Catalysed by 3-oxoacyl-[acyl-carrier protein] reductase: Q1W70_00095, fabG, Q1W70_06980, Q1W70_16010, Q1W70_18980, Q1W70_21045, Q1W70_25840.
8. 3-Hydroxypimeloyl-[acp] methyl ester => Enoylpimeloyl-[acp] methyl ester. 3-Hydroxypimeloyl-[acp] methyl ester <=> Enoylpimeloyl-[acp] methyl ester + H2O (R10121, EC 4.2.1.59). Catalysed by 3-hydroxyacyl-[acyl-carrier-protein] dehydratase: fabZ.
9. Enoylpimeloyl-[acp] methyl ester => Pimeloyl-[acyl-carrier protein] methyl ester. Enoylpimeloyl-[acp] methyl ester + NADPH + H+ <=> Pimeloyl-[acyl-carrier protein] methyl ester + NADP+ (R10122, EC 1.3.1.10). Catalysed by enoyl-[acyl-carrier protein] reductase I: fabI.
10. Pimeloyl-[acyl-carrier protein] methyl ester => Pimeloyl-[acyl-carrier protein]. Pimeloyl-[acyl-carrier protein] methyl ester + H2O <=> Pimeloyl-[acyl-carrier protein] + Methanol (R09725, EC 3.1.1.85). Catalysed by pimeloyl-[acyl-carrier protein] methyl ester esterase: Q1W70_12620.

[Reaction sequence 2]
1. Pimeloyl-[acyl-carrier protein] => 8-Amino-7-oxononanoate. Pimeloyl-[acyl-carrier protein] + L-Alanine <=> 8-Amino-7-oxononanoate + Acyl-carrier protein + CO2 (R10124, EC 2.3.1.47). Catalysed by 8-amino-7-oxononanoate synthase: bioF (Q1W70_12615).
2. New starting compound: Pimeloyl-CoA => 8-Amino-7-oxononanoate. Pimeloyl-CoA + L-Alanine <=> 8-Amino-7-oxononanoate + CoA + CO2 (R03210, EC 2.3.1.47). Catalysed by 8-amino-7-oxononanoate synthase: bioF.
3. 8-Amino-7-oxononanoate => 7,8-Diaminononanoate. S-Adenosyl-L-methionine + 8-Amino-7-oxononanoate <=> S-Adenosyl-4-methylthio-2-oxobutanoate + 7,8-Diaminononanoate (R03231, EC 2.6.1.62). Catalysed by adenosylmethionine---8-amino-7-oxononanoate aminotransferase: Q1W70_12075.
4. 7,8-Diaminononanoate => Dethiobiotin. ATP + 7,8-Diaminononanoate + CO2 <=> ADP + Orthophosphate + Dethiobiotin (R03182, EC 6.3.3.3). Catalysed by dethiobiotin synthetase: bioD (Q1W70_12630).
5. Dethiobiotin => Biotin. Dethiobiotin + Sulfur donor + 2 S-Adenosyl-L-methionine + 2 e- + 2 H+ <=> Biotin + 2 L-Methionine + 2 5'-Deoxyadenosine (R01078, EC 2.8.1.6). Catalysed by biotin synthase: bioB (Q1W70_12610).

[Further reactions]
  8-Amino-7-(carboxyamino)nonanoate => Dethiobiotin. 8-Amino-7-(carboxyamino)nonanoate + ATP <=> Dethiobiotin + ADP + Orthophosphate (R12934, EC 6.3.3.3). Catalysed by dethiobiotin synthetase: bioD.
  Biotin => Biotinyl-5'-AMP. ATP + Biotin <=> Diphosphate + Biotinyl-5'-AMP (R01074, EC 6.3.4.15). Catalysed by BirA family transcriptional regulator, biotin operon repressor / biotin---[acetyl-CoA-carboxylase] ligase: birA (Q1W70_13045).
  Biotinyl-5'-AMP => Holo-[carboxylase]. Biotinyl-5'-AMP + Apo-[carboxylase] <=> AMP + Holo-[carboxylase] (R05145, EC 6.3.4.15). Catalysed by BirA family transcriptional regulator, biotin operon repressor / biotin---[acetyl-CoA-carboxylase] ligase: birA.

The pathway described above: Biotin metabolism - Pseudomonas kielensis
KEGG pathway pkj00780
Class: Metabolism > Metabolism of cofactors and vitamins

[Modules complete in this genome]
  Biotin biosynthesis, pimeloyl-ACP/CoA => biotin (M00123)
  Pimeloyl-ACP biosynthesis, BioC-BioH pathway, malonyl-ACP => pimeloyl-ACP (M00572)
